N(7)-methylguanine-tRNA biosynthesis in Gordonia malaquae NBRC 108250

Class: tRNA modification. Proteins placed by automatic annotation (unreviewed entries).

Member: tRNA (guanine(46)-N(7))-methyltransferase (EC 2.1.1.33). Genes: trmB (GM1_005_01160, M3VAK8)
  guanosine(46) in tRNA + S-adenosyl-L-methionine = N(7)-methylguanosine(46) in tRNA + S-adenosyl-L-homocysteine [RHEA:42708]
